One subsystem of KBase model GCF_001185205.1, a genome-scale metabolic model of Devosia sp. H5989: 20 reactions and 25 genes.
The model file names no subsystems; reactions are grouped by the subsystem or pathway that their identifiers have in BiGG, VMH, KEGG or MetaCyc, so a group may be only a fragment of its pathway.

reaction | equation | compartment | EC | gene rule | PMID
ATP:D-ribose 5-phosphotransferase | ATP + D-Ribose <=> ADP + H+ + ribose-5-phosphate | cytosol | 2.7.1.15 | XM25_RS20090 and XM25_RS16635 | -
D-ribose-5-phosphate aldose-ketose-isomerase | ribose-5-phosphate <=> D-Ribulose5-phosphate | cytosol | 5.3.1.6 | XM25_RS03015 | -
D-Ribulose-5-phosphate 3-epimerase | D-Ribulose5-phosphate <=> D-Xylulose5-phosphate | cytosol | 5.1.3.1 | XM25_RS03245 and XM25_RS10040 | -
D-Xylulose 5-phosphate D-glyceraldehyde-3-phosphate-lyase (adding phosphate; acetyl-phosphate-forming) | Phosphate + D-Xylulose5-phosphate => H2O + Glyceraldehyde3-phosphate + Acetylphosphate | cytosol | 4.1.2.22, 4.1.2.9 | XM25_RS08515 | -
2-dehydro-3-deoxy-D-gluconate-6-phosphate D-glyceraldehyde-3-phosphate-lyase | 2-Keto-3-deoxy-6-phosphogluconate <=> Pyruvate + Glyceraldehyde3-phosphate | cytosol | 4.1.2.-, 4.1.2.14 | XM25_RS14780 | -
sedoheptulose-7-phosphate:D-glyceraldehyde-3-phosphate glyceronetransferase | Glyceraldehyde3-phosphate + Sedoheptulose7-phosphate <=> D-fructose-6-phosphate + D-Erythrose4-phosphate | cytosol | 2.2.1.2 | XM25_RS00460 | -
2-deoxy-D-ribose-5-phosphate acetaldehyde-lyase (D-glyceraldehyde-3-phosphate-forming) | deoxyribose-5-phosphate <=> Acetaldehyde + Glyceraldehyde3-phosphate | cytosol | 4.1.2.4 | XM25_RS19210 | -
Sedoheptulose-7-phosphate:D-glyceraldehyde-3-phosphate glycolaldehyde transferase | Glyceraldehyde3-phosphate + Sedoheptulose7-phosphate <=> ribose-5-phosphate + D-Xylulose5-phosphate | cytosol | 2.2.1.1 | XM25_RS14300 | -
ATP:D-ribose-5-phosphate diphosphotransferase | ATP + ribose-5-phosphate <=> AMP + H+ + PRPP | cytosol | 2.7.6.1 | XM25_RS12270 | -
D-Ribose 1,5-phosphomutase | Ribose 1-phosphate <=> ribose-5-phosphate | cytosol | 5.4.2.2, 5.4.2.7 | XM25_RS19195 | -
2-Deoxy-D-ribose 1-phosphate 1,5-phosphomutase | deoxyribose-1-phosphate <=> deoxyribose-5-phosphate | cytosol | 5.4.2.7 | XM25_RS19195 | -
Deoxyribokinase | ADP + H+ + deoxyribose-5-phosphate <=> ATP + Thyminose | cytosol | 2.7.1.15 | XM25_RS20090 and XM25_RS16635 | -
beta-D-Glucose-6-phosphate:NADP+ 1-oxoreductase | NADP + beta-D-Glucose 6-phosphate <=> NADPH + H+ + 6-phospho-D-glucono-1-5-lactone | cytosol | 1.1.1.49 | XM25_RS19365 | -
6-Phospho-D-glucono-1,5-lactone lactonohydrolase | H2O + 6-phospho-D-glucono-1-5-lactone => H+ + 6-Phospho-D-gluconate | cytosol | 3.1.1.31 | XM25_RS19360 | -
6-Phospho-D-gluconate hydro-lyase(2-dehydro-3-deoxy-6-phospho-D-gluconate-forming) | 6-Phospho-D-gluconate => H2O + 2-Keto-3-deoxy-6-phosphogluconate | cytosol | 4.2.1.12 | XM25_RS19355 | -
ATP:2-dehydro-3-deoxy-D-gluconate 6-phosphotransferase | ATP + 2-keto-3-deoxygluconate <=> ADP + H+ + 2-Keto-3-deoxy-6-phosphogluconate | cytosol | 2.7.1.178, 2.7.1.45 | XM25_RS22240 | -
6-Phospho-D-gluconate:NADP+ 2-oxidoreductase (decarboxylating) | NADP + 6-Phospho-D-gluconate => NADPH + CO2 + D-Ribulose5-phosphate | cytosol | 1.1.1.351, 1.1.1.44 | XM25_RS09945 | -
ATP:D-Gluconate 6-phosphotransferase | ATP + GLCN <=> ADP + H+ + 6-Phospho-D-gluconate | cytosol | 2.7.1.12 | XM25_RS09955 and XM25_RS13445 | -
D-Glucono-1,5-lactone lactonohydrolase | H2O + Gluconolactone => H+ + GLCN | cytosol | 3.1.1.17 | XM25_RS14900 and XM25_RS17170 and XM25_RS13635 | -
D-gluconate hydro-lyase (2-dehydro-3-deoxy-D-gluconate-forming) | GLCN => H2O + 2-keto-3-deoxygluconate | cytosol | 4.2.1.140, 4.2.1.39 | XM25_RS13640 and XM25_RS04230 and XM25_RS04235 | -

Genes: XM25_RS13640, XM25_RS04230, XM25_RS04235, XM25_RS14780, XM25_RS03015, XM25_RS20090, XM25_RS16635, XM25_RS19355, XM25_RS22240, XM25_RS03245, XM25_RS10040, XM25_RS19360, XM25_RS00460, XM25_RS19195, XM25_RS19210, XM25_RS12270, XM25_RS09945, XM25_RS08515, XM25_RS14300, XM25_RS09955, XM25_RS13445, XM25_RS19365, XM25_RS14900, XM25_RS17170, XM25_RS13635

Subsystem: Pentose phosphate pathway